Organism: Zea mays Ms71
Source: MaizeGDB_E2P2_Ms71 E2P2 pathway table (computationally predicted pathway/genome database)

Steps:
1. L-dihomomethionine + 2 dioxygen + 2 reduced [NADPH-hemoprotein reductase] => (E)-5-(methylthio)pentanaldoxime + 3 H2O + CO2 + 2 oxidized [NADPH-hemoprotein reductase] (EC 1.14.14)
   no enzyme is linked to this step in the database
2. (E)-5-(methylthio)pentanaldoxime + dioxygen + a reduced [NADPH-hemoprotein reductase] => 1-aci-nitro-5-(methylsulfanyl)pentane + an oxidized [NADPH-hemoprotein reductase] + H2O
   no enzyme is linked to this step in the database
3. 1-aci-nitro-5-(methylsulfanyl)pentane + glutathione => (E)-1-(glutathion-S-yl)-N-hydroxy-ω-(methylsulfanyl)pentan-1-imine + H2O (spontaneous)
4. (E)-1-(glutathion-S-yl)-N-hydroxy-ω-(methylsulfanyl)pentan-1-imine + H2O => (E)-1-(L-cysteinylglycin-S-yl)-N-hydroxy-ω-(methylsulfanyl)pentan-1-imine + L-glutamate (EC 3.4.19.16)
   enzyme: glucosinolate gamma-glutamyl hydrolase, encoded by Zm00035ab010370, Zm00035ab054890, Zm00035ab102090, Zm00035ab213360, Zm00035ab224300, Zm00035ab241720
5. (E)-1-(L-cysteinylglycin-S-yl)-N-hydroxy-ω-(methylsulfanyl)pentan-1-imine + H2O => 5-(methylthio)pentyl-thiohydroximate + L-seryl-glycine (EC 4.4.1)
   no enzyme is linked to this step in the database
6. UDP-α-D-glucose + 5-(methylthio)pentyl-thiohydroximate => H+ + 4-(methylthio)butyldesulfoglucosinolate + UDP (EC 2.4.1.195)
   no enzyme is linked to this step in the database
7. 4-(methylthio)butyldesulfoglucosinolate + 3'-phosphoadenylyl-sulfate => adenosine 3',5'-bisphosphate + H+ + 4-(methylthio)butyl-glucosinolate (EC 2.8.2)
   enzyme: enzyme, encoded by Zm00035ab054590
8. 4-(methylthio)butyl-glucosinolate + dioxygen + NADPH + H+ => glucoraphanin + H2O + NADP+ (EC 1.14.13.237)
   enzyme: aliphatic glucosinolate S-oxygenase, encoded by Zm00035ab000430, Zm00035ab023530, Zm00035ab023890, Zm00035ab309900, Zm00035ab309910
9. glucoraphanin + dioxygen => H+ + gluconapin + methanesulfonate (EC 1.14.11)
   no enzyme is linked to this step in the database
10. gluconapin + dioxygen + a reduced two electron carrier => ξ-progoitrin + H2O + an oxidized electron carrier
   no enzyme is linked to this step in the database
11. ξ-progoitrin + sinapoyl-CoA => 2-sinapoyloxy-3-butenylglucosinolate + coenzyme A
   no enzyme is linked to this step in the database
12. ξ-progoitrin + benzoyl-CoA => 2-benzoyloxy-3-butenylglucosinolate + coenzyme A
   no enzyme is linked to this step in the database
   follows step 10
13. glucoraphanin => 4-hydroxybutylglucosinolate
   no enzyme is linked to this step in the database
   follows step 8
14. 4-hydroxybutylglucosinolate + sinapoyl-CoA => 4-sinapoyloxybutylglucosinolate + coenzyme A
   no enzyme is linked to this step in the database
15. 4-hydroxybutylglucosinolate + benzoyl-CoA => 4-benzoyloxybutylglucosinolate + coenzyme A
   no enzyme is linked to this step in the database
   follows step 13

Genes (12): Zm00035ab010370, Zm00035ab054890, Zm00035ab102090, Zm00035ab213360, Zm00035ab224300, Zm00035ab241720, Zm00035ab054590, Zm00035ab000430, Zm00035ab023530, Zm00035ab023890, Zm00035ab309900, Zm00035ab309910

This is the pathway glucosinolate biosynthesis from dihomomethionine

Identifier: PWYQT-4471
Synonyms: test
Pathway class: Glucosinolate Biosynthesis
Linked pathways: 6-(methylsulfanyl)-2-oxohexanoate -> aliphatic glucosinolate biosynthesis, side chain elongation cycle
Evidence in the reference record: experimental
References: PMID 19483696, 20303821, 18799661

Summary (from the reference record of this pathway):
Glucosinolates are nitrogen and sulfur containing secondary metabolites found mainly in the order Capparales, which includes crop plants such as oilseed rape, and the model plant Arabidopsis of the Brassicaceae family. Glucosinolates play an important role in plant defense. They also give the typical sharp taste and odor to many members of the Brassicaceae family such as mustard. Glucosinolates are derived from amino acids including methionine, phenylalanine and tyrosine, or tryptophan and are grouped into aliphatic, aromatic, and indolic glucosinolates, respectively. Most of our knowledge on glucosinolate metabolism came from studies in Arabidopsis. Arabidopsis accumulates over 30 different glucosinolates, of which the majority are aliphatic glucosinolates derived from chain elongated methionine (range from homomethionine to hexahomomethionine) (compare aliphatic glucosinolate biosynthesis, side chain elongation cycle). The profile of these glucosinolates varies a lot among Arabidopsis ecotypes, a result of allelic variation of the genes involved in glucosinolate biosynthesis. The conversion of aldoxime to thiohydroximate in glucosinolate biosynthesis involves the incorporation of reduced sulfur. Cysteine was previously suggested to be the sulfur-donor. Recent evidence indicates, however, glutathione is more likely to be the sulfur-donating molecule [PMID 19483696].
